Organism: Triticum timopheevii subsp. timopheevii

Inferred computationally, by protein orthology, from the curated rice pathway; names of forms and residue numbers follow that pathway's proteins.

Steps:

Step 1: 4-coumaroyl-CoA+coumaroyl-CoA+malonyl-CoA->bis-noryangonin+coenzyme A+CO2
4-coumaroyl-CoA + coumaroyl-CoA + Mal-CoA -> bis-noryangonin + CO2 + CoA-SH
Takes place in: cytosol
Catalyst: Homologues of chalcone synthase (LOC_OS07G11440.1), acyltransferase activity, transferring groups other than amino-acyl groups (EC 2.3.1)
Where:
  Mal-CoA = malonyl-CoA(5-)
  CoA-SH = coenzyme A(4-)
  Homologues of chalcone synthase (LOC_OS07G11440.1) = any of Tritim_EIv0.3_0008290, Tritim_EIv0.3_1172780, Tritim_EIv0.3_1172680, Tritim_EIv0.3_1172640, Tritim_EIv0.3_0008250, Tritim_EIv0.3_0008320

Members (6): Tritim_EIv0.3_0008250, Tritim_EIv0.3_0008290, Tritim_EIv0.3_0008320, Tritim_EIv0.3_1172640, Tritim_EIv0.3_1172680, Tritim_EIv0.3_1172780

Name of the pathway: Resveratrol biosynthesis
Plant Reactome R-TTI-1119630; GO: stilbene biosynthetic process (GO:0009811)

Parent pathway: Secondary metabolism